A KEGG organism pathway
Organism: Peterkaempfera podocarpi (Prokaryotes > Bacteria > Actinomycetota > Peterkaempfera)
Derived from the reference map by orthology, which does not show that the pathway is active here.
Only part of this genome's gene assignments is listed here.

Reactions
- 1-Hydroxymethylnaphthalene => 1-Naphthaldehyde. 1-Hydroxymethylnaphthalene + NAD+ <=> 1-Naphthaldehyde + NADH + H+ (R06917, EC 1.1.1.1). Catalysed by alcohol dehydrogenase, propanol-preferring: AB0761_03705.
- (2-Naphthyl)methanol => 2-Naphthaldehyde. (2-Naphthyl)methanol + NAD+ <=> 2-Naphthaldehyde + NADH + H+ (R06927, EC 1.1.1.1). Catalysed by alcohol dehydrogenase, propanol-preferring: AB0761_03705.

Name of this pathway: Naphthalene degradation - Peterkaempfera podocarpi
KEGG pathway ppod00626
Class: Metabolism > Xenobiotics biodegradation and metabolism
